L-dopa and L-dopachrome biosynthesis

Organism: Mimulus guttatus
Source: MguttatusCyc enzyme list, placed on PMN pathways by enzyme name (computationally predicted pathway/genome database)

Reaction steps:
1. L-tyrosine + dioxygen => dopaquinone + H2O (EC 1.14.18.1; MONOPHENOL-MONOOXYGENASE-RXN)
   enzyme: tyrosinase, encoded by Migut.M00645, Migut.M00634, Migut.M00644
2. dopaquinone => H+ + leucodopachrome (RXN-8483; spontaneous)
3. leucodopachrome + dopaquinone => L-dopachrome + L-dopa (RXN-11369; spontaneous)

Genes (3): Migut.M00645, Migut.M00634, Migut.M00644

Identifier: PWY-6481
Synonyms: melanin biosynthesis (proximal phase)
Pathway class: Other Biosynthesis
Evidence in the reference record: computational
